Fstl3
Organism: Mus musculus (translated from human by orthology)
Identifier: Q9EQC7
Protein name: Follistatin-related protein 3

Regulation collected from pathway and interaction resources:
1. Myc (Myc proto-oncogene protein) inhibits Fstl3 [SPIKE; PMID 17093053]
2. Smad3 (SMAD family member 3) induces transcription of Fstl3 [NTNU.Curated, RegNetwork, TRED, TRRUST, DoRothEA confidence A; PMID 11571638]
3. Smad4 (SMAD family member 4) induces transcription of Fstl3 [ExTRI, NTNU.Curated, RegNetwork, TRED, TRRUST, DoRothEA confidence A; PMID 11571638]
4. Yap1 (Transcriptional coactivator YAP1) induces transcription of Fstl3 [SIGNOR; PMID 23038772]
5. Binding partners, no direction known: Adam12 [HPRD, Lit-BM-17; PMID 15574124]; Inhba [HINT, HPRD; PMID 18768470, 11459787]